Gut microbiome atlas model msp_0542: Pyrimidine metabolism
Organism: [Clostridiaceae] bacterium CIM:MAG 755 / [Clostridium] sp. CAG:230 (metagenomic species pangenome msp_0542)
53 reactions.
The model file names no subsystems; reactions are grouped by the subsystem or pathway that their identifiers have in BiGG, VMH, KEGG or MetaCyc, so a group may be only a fragment of its pathway.

- ATP + 2'-Deoxy-5-hydroxymethylcytidine-5'-diphosphate <-> ADP + 2'-Deoxy-5-hydroxymethylcytidine-5'-triphosphate in the cytosol. rxn00107 (EC 2.7.4.6), no gene assigned.
- ATP + UDP <-> ADP + UTP in the cytosol. ATP:nucleoside-diphosphate phosphatransferase (EC 2.7.4.6), no gene assigned.
- UTP + Cytidine -> UDP + CMP in the cytosol. UTP:cytidine 5'-phosphotransferase (EC 2.7.1.48), no gene assigned.
- ATP + NH3 + UTP <-> ADP + Phosphate + CTP + 2 H+ in the cytosol. UTP:ammonia ligase(ADP-forming) (EC 6.3.4.2), no gene assigned.
- H2O + CTP + H+ -> NH3 + UTP in the cytosol. CTP aminohydrolase (EC 3.5.4.13), no gene assigned.
- H2O + ATP + L-Glutamine + UTP -> ADP + Phosphate + L-Glutamate + CTP + 2 H+ in the cytosol. UTP:ammonia ligase(ADP-forming) (EC 6.3.4.2), no gene assigned.
- ATP + CDP <-> ADP + CTP in the cytosol. ATP:nucleoside-diphosphate phosphatransferase (EC 2.7.4.6), no gene assigned.
- UTP + Uridine -> UDP + UMP in the cytosol. UTP:uridine 5'-phosphotransferase (EC 2.7.1.48), no gene assigned.
- ATP + UMP <-> ADP + UDP in the cytosol. ATP:nucleoside-phosphate phosphotransferase (EC 2.7.4.4, 2.7.4.14, 2.7.4.22, 2.7.4.-), no gene assigned.
- H2O + UMP -> Phosphate + H+ + Uridine in the cytosol. Uridine 5'-monophosphate phosphohydrolase (EC 3.1.3.5, 3.1.3.5), no gene assigned.
- ATP + Uridine -> ADP + UMP in the cytosol. ATP:uridine 5'-phosphotransferase (EC 2.7.1.48), no gene assigned.
- H+ + Orotidylic acid <-> CO2 + UMP in the cytosol. Orotidine-5'-phosphate carboxy-lyase (EC 4.1.1.23), no gene assigned.
- GTP + Uridine -> GDP + UMP in the cytosol. GTP:uridine 5'-phosphotransferase (EC 2.7.1.48), no gene assigned.
- ITP + Uridine -> IDP + UMP in the cytosol. ITP:uridine 5'-phosphotransferase (EC 2.7.1.48), no gene assigned.
- Phosphate + H+ + Uridine <-> Uracil + Ribose 1-phosphate in the cytosol. Uridine:orthophosphate ribosyltransferase (EC 2.4.2.2, 2.4.2.3), no gene assigned.
- Uracil + PRPP -> PPi + UMP in the cytosol. UMP:pyrophosphate phosphoribosyltransferase (EC 2.4.2.9), no gene assigned.
- Phosphate + H+ + Deoxyuridine <-> Uracil + deoxyribose-1-phosphate in the cytosol. deoxyuridine:orthophosphate 2-deoxy-D-ribosyltransferase (EC 2.4.2.1, 2.4.2.4, 2.4.2.23, 2.4.2.2), no gene assigned.
- Phosphate + H+ + Thymidine <-> Thymine + deoxyribose-1-phosphate in the cytosol. Thymidine:orthophosphate deoxyribosyltransferase (EC 2.4.2.4), no gene assigned.
- Thymidine + Base <-> Thymine + 2-Deoxy-D-ribosyl-base in the cytosol. Nucleoside:purine(pyrimidine) deoxy-D-ribosyltransferase (EC 2.4.2.6), no gene assigned.
- Phosphate + H+ + Cytidine <-> Cytosine + Ribose 1-phosphate in the cytosol. Cytidine:orthophosphate alpha-D-ribosyltransferase (EC 2.4.2.2), no gene assigned.
- H2O + CMP <-> ribose-5-phosphate + Cytosine in the cytosol. Cytidine-5'-monophosphate phosphoribo(deoxyribo)hydrolase (EC 3.2.2.10), no gene assigned.
- dGTP + Uridine -> UMP + dGDP in the cytosol. dGTP:uridine 5'-phosphotransferase (EC 2.7.1.48), no gene assigned.
- Uridine + dUTP -> UMP + dUDP in the cytosol. dUTP:uridine 5'-phosphotransferase (EC 2.7.1.48), no gene assigned.
- ATP + dUMP <-> ADP + dUDP in the cytosol. ATP:dTMP phosphotransferase (EC 2.7.4.4, 2.7.4.9), no gene assigned.
- ATP + dUDP <-> ADP + dUTP in the cytosol. ATP:nucleoside-diphosphate phosphatransferase (EC 2.7.4.6), no gene assigned.
- H2O + dUTP -> PPi + dUMP in the cytosol. dUTP nucleotidohydrolase (EC 3.6.1.19, 3.6.1.23), no gene assigned.
- H2O + dUMP -> Phosphate + H+ + Deoxyuridine in the cytosol. 5'-nucleotidase (dUMP) (EC 3.1.3.5, 3.1.3.5), no gene assigned.
- ATP + Deoxyuridine -> ADP + dUMP in the cytosol. ATP:deoxyuridine 5'-phosphotransferase (EC 2.7.1.21), no gene assigned.
- dUTP + Cytidine -> CMP + dUDP in the cytosol. dUTP:cytidine 5'-phosphotransferase (EC 2.7.1.48), no gene assigned.
- UTP + trdrd -> H2O + dUTP + trdox in the cytosol. Ribonucleotide reductase: UTP (EC 1.17.4.2), no gene assigned.
- H2O + CMP -> Phosphate + H+ + Cytidine in the cytosol. Cytidine-5'-monophosphate phosphohydrolase (EC 3.1.3.5, 3.1.3.5), no gene assigned.
- ATP + Cytidine -> ADP + CMP in the cytosol. ATP:cytidine 5'-phosphotransferase (EC 2.7.1.48), no gene assigned.
- GTP + Cytidine -> GDP + CMP in the cytosol. GTP:cytidine 5'-phosphotransferase (EC 2.7.1.48), no gene assigned.
- ITP + Cytidine -> CMP + IDP in the cytosol. ITP:cytidine 5'-phosphotransferase (EC 2.7.1.48), no gene assigned.
- H2O + H+ + Cytidine -> NH3 + Uridine in the cytosol. Cytidine aminohydrolase (EC 3.5.4.5), no gene assigned.
- dGTP + Cytidine -> CMP + dGDP in the cytosol. dGTP:cytidine 5'-phosphotransferase (EC 2.7.1.48), no gene assigned.
- ATP + CMP <-> ADP + CDP in the cytosol. ATP:CMP phosphotransferase (EC 2.7.4.14), no gene assigned.
- H2O + 2 ATP + L-Glutamine + H2CO3 -> 2 ADP + Phosphate + L-Glutamate + H+ + Carbamoylphosphate in the cytosol. Carbon-dioxide:L-glutamine amido-ligase (ADP-forming, (EC 6.3.5.5), no gene assigned.
- L-Aspartate + Carbamoylphosphate -> Phosphate + 2 H+ + N-Carbamoyl-L-aspartate in the cytosol. Carbamoyl-phosphate:L-aspartate carbamoyltransferase (EC 2.1.3.2), no gene assigned.
- H2O + S-Dihydroorotate <-> H+ + N-Carbamoyl-L-aspartate in the cytosol. (S)-Dihydroorotate amidohydrolase (EC 3.5.2.3), no gene assigned.
- H2O + 2 H+ + 3-Ureidopropanoate -> CO2 + NH3 + beta-Alanine in the cytosol. N-Carbamoyl-beta-alanine amidohydrolase (EC 3.5.1.6), no gene assigned.
- H2O + UppppU -> UTP + UMP in the cytosol. P1,P4-Bis(5'-nucleosyl)-tetraphosphate nucleotidohydrolase (EC 3.6.1.17), no gene assigned.
- NADH + H+ + Orotate -> NAD + S-Dihydroorotate in the cytosol. (S)-Dihydroorotate:(acceptor) oxidoreductase (EC 1.3.1.14, 1.3.99.11, 1.3.3.2), no gene assigned.
- PRPP + Orotate -> PPi + Orotidylic acid in the cytosol. Orotidine-5'-phosphate:pyrophosphate phosphoribosyltransferase (EC 2.4.2.10), no gene assigned.
- ATP + dTMP <-> ADP + dTDP in the cytosol. ATP:dTMP phosphotransferase (EC 2.7.4.12, 2.7.4.9), no gene assigned.
- H2O + H+ + Deoxycytidine -> NH3 + Deoxyuridine in the cytosol. Deoxycytidine aminohydrolase (EC 3.5.4.14, 3.5.4.5), no gene assigned.
- H2O + 2',3'-Cyclic UMP -> 3'-UMP in the cytosol. 2',3'-Cyclic UMP 3'-nucleotidohydrolase (EC 3.1.4.16), no gene assigned.
- H2O + 3'-UMP -> Phosphate + H+ + Uridine in the cytosol. Uridine 3'-monophosphate phosphohydrolase (EC 3.1.3.6), no gene assigned.
- H2O + 2',3'-Cyclic CMP -> 3'-CMP in the cytosol. 2',3'-Cyclic CMP 3'-nucleotidohydrolase (EC 3.1.4.16), no gene assigned.
- H2O + 3'-CMP -> Phosphate + H+ + Cytidine in the cytosol. Cytidine 3'-phosphate phosphohydrolase (EC 3.1.3.6), no gene assigned.
- H2O + 2 H+ + 3-Ureidoisobutyrate -> CO2 + NH3 + 3-Aminoisobutanoate in the cytosol. 3-Ureidoisobutyrate amidohydrolase (EC 3.5.1.6), no gene assigned.
- NADP + trdrd -> NADPH + H+ + trdox in the cytosol. TRDR (EC 1.6.4.5, 1.8.1.9), no gene assigned.
- UDP + trdrd -> H2O + dUDP + trdox in the cytosol. 2'-Deoxyuridine 5'-diphosphate:oxidized-thioredoxin (EC 1.17.4.1), no gene assigned.